Organism: Liquorilactobacillus aquaticus DSM 21051. Proteins placed by automatic annotation (unreviewed entries).

Sub-pathway: menaquinol from 1,4-dihydroxy-2-naphthoate
Step 2 of 2: demethylmenaquinone methyltransferase (EC 2.1.1.163). Genes: menG (FC19_GL000274, A0A0R2D861)
  a 2-demethylmenaquinol + S-adenosyl-L-methionine = a menaquinol + S-adenosyl-L-homocysteine + H(+) [RHEA:42640]

Not placed at a step:
Member: o-succinylbenzoate--CoA ligase (EC 6.2.1.26). Genes: menE (FC19_GL000480, A0A0R2D8E5)
  2-succinylbenzoate + ATP + CoA = 2-succinylbenzoyl-CoA + AMP + diphosphate [RHEA:17009]
Member: 2-succinyl-5-enolpyruvyl-6-hydroxy-3-cyclohexene-1-carboxylic-acid synthase (EC 2.2.1.9). Genes: menD (FC19_GL000408, A0A0R2CYI9)
  isochorismate + 2-oxoglutarate + H(+) = 5-enolpyruvoyl-6-hydroxy-2-succinyl-cyclohex-3-ene-1-carboxylate + CO2 [RHEA:25593]
Member: 2-succinyl-6-hydroxy-2,4-cyclohexadiene-1-carboxylate synthase (EC 4.2.99.20). Genes: menH (FC19_GL000409, A0A0R2D045)
  5-enolpyruvoyl-6-hydroxy-2-succinyl-cyclohex-3-ene-1-carboxylate = (1R,6R)-6-hydroxy-2-succinyl-cyclohexa-2,4-diene-1-carboxylate + pyruvate [RHEA:25597]
Member: 1,4-dihydroxy-2-naphthoyl-CoA synthase (EC 4.1.3.36). Genes: menB (FC19_GL000481, A0A0R2D0Q5)
  2-succinylbenzoyl-CoA + H(+) = 1,4-dihydroxy-2-naphthoyl-CoA + H2O [RHEA:26562]
Other members. Genes: FC19_GL001208 (A0A0R2CWT4), FC19_GL000410 (A0A0R2D9W4)

Pathway: menaquinone biosynthesis (quinol/quinone metabolism) in Liquorilactobacillus aquaticus DSM 21051.
